pyruvate decarboxylation to acetyl CoA

Organism: Rhodobacter sphaeroides 2.4.1
Source: GCF_000012905Cyc 28.1 (computationally predicted pathway/genome database)

Identifier: PYRUVDEHYD-PWY
Synonyms: pyruvate dehydrogenase complex; acetyl-CoA biosynthesis I (pyruvate dehydrogenase complex); pyruvic acid decarboxylation to acetyl CoA; pyruvate dehydrogenase system
Pathway class: Acetyl-CoA Biosynthesis; Carboxylic Acid Degradation
Linked pathways: acetyl-CoA -> TCA cycle; pyruvate -> Glycolysis
Evidence: computational

Steps:
1. coenzyme A + a [pyruvate dehydrogenase E2 protein] N6-S-acetyldihydrolipoyl-L-lysine => acetyl-CoA + a [pyruvate dehydrogenase E2 protein] N6-dihydrolipoyl-L-lysine (EC 2.3.1.12; RXN0-1133)
   enzyme: Dihydrolipoamide acetyltransferase component (E2) of pyruvate dehydrogenase complex, encoded by pdhB (RSP_4050)
   enzyme: Pyruvate dehydrogenase E1 component, alpha subunit, encoded by pdhAa (RSP_4047)
   enzyme: dihydrolipoamide acetyltransferase, encoded by pdhAb (RSP_4049)
   follows step 3
2. a [pyruvate dehydrogenase E2 protein] N6-dihydrolipoyl-L-lysine + NAD+ => a [pyruvate dehydrogenase E2 protein] N6-lipoyl-L-lysine + NADH + H+ (EC 1.8.1.4; RXN0-1132)
   enzyme: Dihydrolipoamide acetyltransferase component (E2) of pyruvate dehydrogenase, encoded by pdhAa (RSP_4047) + pdhB (RSP_4050)
   enzyme: dihydrolipoamide dehydrogenase, encoded by RSP_2968
   enzyme: Dihydrolipoamide dehydrogenase, encoded by RSP_0962
3. pyruvate + a [pyruvate dehydrogenase E2 protein] N6-lipoyl-L-lysine + H+ => a [pyruvate dehydrogenase E2 protein] N6-S-acetyldihydrolipoyl-L-lysine + CO2 (EC 1.2.4.1; RXN0-1134)
   enzyme: dihydrolipoamide acetyltransferase, encoded by pdhAb (RSP_4049)
   enzyme: Transketolase, encoded by RSP_3974
   enzyme: Dihydrolipoamide acetyltransferase component (E2) of pyruvate dehydrogenase complex, encoded by pdhB (RSP_4050)
   enzyme: Pyruvate dehydrogenase E1 component, alpha subunit, encoded by pdhAa (RSP_4047)

Genes (6): pdhB, pdhAa, pdhAb, RSP_2968, RSP_0962, RSP_3974
